D-ribose degradation in Peptacetobacter hominis

Class: Carbohydrate metabolism. Proteins placed by automatic annotation (unreviewed entries).

Sub-pathway: D-ribose 5-phosphate from beta-D-ribopyranose
Step 2 of 2: ribokinase (EC 2.7.1.15). Genes: rbsK (EXD82_08595, A0A544QTM4)
  D-ribose + ATP = D-ribose 5-phosphate + ADP + H(+) [RHEA:13697]
